One subsystem of AGORA2 Achromobacter insuavis AXX A, a genome-scale metabolic model of Achromobacter insuavis AXX A, version 2.01: 18 reactions and 11 genes.

- Glyceraldehyde 3-phosphate + proton + Pyruvate => Carbon dioxide + 1-deoxy-D-xylulose 5-phosphate in the cytosol. 1-deoxy-D-xylulose 5-phosphate synthase (EC 4.1.3.37), encoded by 1003200.3.3692.peg.
- 1-deoxy-D-xylulose 5-phosphate + proton + Nicotinamide adenine dinucleotide phosphate - reduced <=> 2-C-methyl-D-erythritol 4-phosphate + Nicotinamide adenine dinucleotide phosphate in the cytosol. 1-deoxy-D-xylulose reductoisomerase, reversible (EC 1.1.1.267), encoded by Achromobacter_insuavis_AXX_A__.RAST.CDS.4573.
- 2-C-methyl-D-erythritol 4-phosphate + CTP + proton => 4-(cytidine 5-diphospho)-2-C-methyl-D-erythritol + Diphosphate in the cytosol. 2-C-methyl-D-erythritol 4-phosphate cytidylyltransferase (EC 2.7.7.60), encoded by Achromobacter_insuavis_AXX_A__.RAST.CDS.3456.
- 4-(cytidine 5-diphospho)-2-C-methyl-D-erythritol + ATP => 2-phospho-4-(cytidine 5-diphospho)-2-C-methyl-D-erythritol + ADP + proton in the cytosol. 4-(cytidine 5-diphospho)-2-C-methyl-D-erythritol kinase (EC 2.7.1.148), encoded by Achromobacter_insuavis_AXX_A__.RAST.CDS.1315.
- 2-phospho-4-(cytidine 5-diphospho)-2-C-methyl-D-erythritol => 2-C-methyl-D-erythritol 2,4-cyclodiphosphate + CMP in the cytosol. 2-C-methyl-D-erythritol 2,4-cyclodiphosphate synthase (EC 4.6.1.12), encoded by Achromobacter_insuavis_AXX_A__.RAST.CDS.3457.
- 2-C-methyl-D-erythritol 2,4-cyclodiphosphate + Nicotinamide adenine dinucleotide - reduced => 1-hydroxy-2-methyl-2-(E)-butenyl 4-diphosphate + Water + Nicotinamide adenine dinucleotide in the cytosol. 2C-methyl-D-erythritol 2,4 cyclodiphosphate dehydratase (EC 1.17.7.1), encoded by Achromobacter_insuavis_AXX_A__.RAST.CDS.4049.
- 1-hydroxy-2-methyl-2-(E)-butenyl 4-diphosphate + proton + Nicotinamide adenine dinucleotide - reduced => Dimethylallyl diphosphate + Water + Nicotinamide adenine dinucleotide in the cytosol. 1-hydroxy-2-methyl-2-(E)-butenyl 4-diphosphate reductase (dmpp) (EC 1.17.1.2), encoded by Achromobacter_insuavis_AXX_A__.RAST.CDS.3724.
- 1-hydroxy-2-methyl-2-(E)-butenyl 4-diphosphate + proton + Nicotinamide adenine dinucleotide phosphate - reduced <=> Dimethylallyl diphosphate + Water + Nicotinamide adenine dinucleotide phosphate in the cytosol. 4-hydroxy-3-methylbut-2-enyl diphosphate reductase (NADP), reversible (EC 1.17.1.2), encoded by Achromobacter_insuavis_AXX_A__.RAST.CDS.3724.
- 1-hydroxy-2-methyl-2-(E)-butenyl 4-diphosphate + proton + Nicotinamide adenine dinucleotide - reduced => Water + Isopentenyl diphosphate + Nicotinamide adenine dinucleotide in the cytosol. 1-hydroxy-2-methyl-2-(E)-butenyl 4-diphosphate reductase (ipdp) (EC 1.17.1.2), encoded by Achromobacter_insuavis_AXX_A__.RAST.CDS.3724.
- 2-trans,6-trans,10-trans-geranylgeranyl diphosphate(3-) + Isopentenyl diphosphate => all-trans-Pentaprenyl diphosphate + Diphosphate in the cytosol. geranylgeranyltranstransferase (EC 2.5.1.81), encoded by Achromobacter_insuavis_AXX_A__.RAST.CDS.1674.
- Isopentenyl diphosphate + all-trans-Pentaprenyl diphosphate => all-trans-Hexaprenyl diphosphate + Diphosphate in the cytosol. trans-pentaprenyltranstransferase (EC 2.5.1.90), encoded by Achromobacter_insuavis_AXX_A__.RAST.CDS.1674.
- all-trans-Hexaprenyl diphosphate + Isopentenyl diphosphate => all-trans-Heptaprenyl diphosphate + Diphosphate in the cytosol. trans-hexaprenyltranstransferase (EC 2.5.1.30), encoded by Achromobacter_insuavis_AXX_A__.RAST.CDS.1674.
- all-trans-Heptaprenyl diphosphate + Isopentenyl diphosphate => all-trans-Octaprenyl diphosphate + Diphosphate in the cytosol. all-trans-Heptaprenyltransferase (EC 2.5.1.90), encoded by Achromobacter_insuavis_AXX_A__.RAST.CDS.1674.
- 1-hydroxy-2-methyl-2-(E)-butenyl 4-diphosphate + proton + Nicotinamide adenine dinucleotide phosphate - reduced => Water + Isopentenyl diphosphate + Nicotinamide adenine dinucleotide phosphate in the cytosol. isopentenyl-diphosphateNAD(P)+ oxidoreductase (EC 1.17.1.2), encoded by Achromobacter_insuavis_AXX_A__.RAST.CDS.3724.
- 2 2-trans,6-trans,10-trans-geranylgeranyl diphosphate(3-) <=> Prephytoene diphosphate + Diphosphate in the cytosol. geranylgeranyltransferase (EC 2.5.1.32), encoded by Achromobacter_insuavis_AXX_A__.RAST.CDS.6128 or Achromobacter_insuavis_AXX_A__.RAST.CDS.6127.
- Prephytoene diphosphate <=> Phytoene + Diphosphate in the cytosol. geranylgeranyltransferase (EC 2.5.1.32), encoded by Achromobacter_insuavis_AXX_A__.RAST.CDS.6127 or Achromobacter_insuavis_AXX_A__.RAST.CDS.6128.
- Prephytoene diphosphate <=> 15-cis-Phytoene + Diphosphate in the cytosol. geranylgeranyltransferase (EC 2.5.1.32), encoded by Achromobacter_insuavis_AXX_A__.RAST.CDS.6127 or Achromobacter_insuavis_AXX_A__.RAST.CDS.6128.
- 4-hydroxybenzoate + all-trans-Nonaprenyl diphosphate; solanesyl diphosphate <=> Nonaprenyl-4-hydroxybenzoate + Diphosphate in the cytosol. solanesyl-diphosphate:4-hydroxybenzoate nonaprenyltransferase, encoded by Achromobacter_insuavis_AXX_A__.RAST.CDS.1945.

Subsystem: Terpenoid backbone biosynthesis